MapMan bin: Cytoskeleton organisation > microtubular network > microtubule Tubulin heterodimer formation > gamma-Tubulin Ring Complex (gamma-TuRC) > component GCP3
Species: Spirodela polyrhiza
Database: MapMan bin assignment (PLAZA 5.0)
Identifier: 20.1.2.1.3
Parent bin: Cytoskeleton organisation > microtubular network > microtubule Tubulin heterodimer formation > gamma-Tubulin Ring Complex (gamma-TuRC)

Genes assigned to this bin (1):
- Spipo20G0012200
